Dimethylallyl diphosphate biosynthesis in Marine Group I thaumarchaeote SCGC AAA799-D11

Class: Isoprenoid biosynthesis. Proteins placed by automatic annotation (unreviewed entries).

Other members. Genes: idi (AAA799D11_00218, A0A087RUL5)
